Protein lipoylation via endogenous pathway in Corynebacterium pseudopelargi

Class: Protein modification. Proteins placed by automatic annotation (unreviewed entries).

Sub-pathway: protein N(6)-(lipoyl)lysine from octanoyl-[acyl-carrier-protein]
Step 1 of 2: lipoyl(octanoyl) transferase (EC 2.3.1.181). Genes: lipB (CPPEL_03775, A0A3G6ITB3)
  octanoyl-[ACP] + L-lysyl-[protein] = N(6)-octanoyl-L-lysyl-[protein] + holo-[ACP] + H(+) [RHEA:17665]
Step 2 of 2: lipoyl synthase (EC 2.8.1.8). Genes: lipA (CPPEL_03770, A0A3G6ITE6)
  [[Fe-S] cluster scaffold protein carrying a second [4Fe-4S](2+) cluster] + N(6)-octanoyl-L-lysyl-[protein] + 2 oxidized [2Fe-2S]-[ferredoxin] + 2 S-adenosyl-L-methionine + 4 H(+) = [[Fe-S] cluster scaffold protein] + N(6)-[(R)-dihydrolipoyl]-L-lysyl-[protein] + 4 Fe(3+) + 2 hydrogen sulfide + 2 5'-deoxyadenosine + 2 L-methionine + 2 reduced [2Fe-2S]-[ferredoxin] [RHEA:16585]
